# Histidine metabolism - Sinorhizobium meliloti GR4
KEGG pathway smeg00340
Organism: Sinorhizobium meliloti GR4 (Prokaryotes > Bacteria > Alphaproteobacteria > Sinorhizobium)
Genes are placed on KEGG's reference pathway by orthology. The organism may not use every step.
Class: Metabolism > Amino acid metabolism

Histidine biosynthesis, PRPP => histidine (module M00026, complete in this genome)
(1) 5-Phospho-alpha-D-ribose 1-diphosphate <=> 1-(5-Phospho-D-ribosyl)-ATP. 1-(5-Phospho-D-ribosyl)-ATP + Diphosphate <=> ATP + 5-Phospho-alpha-D-ribose 1-diphosphate (R01071, EC 2.4.2.17). Catalysed by ATP phosphoribosyltransferase: C770_GR4Chr0786; ATP phosphoribosyltransferase regulatory subunit: C770_GR4Chr0785.
(2) 1-(5-Phospho-D-ribosyl)-ATP => Phosphoribosyl-AMP. 1-(5-Phospho-D-ribosyl)-ATP + H2O <=> Phosphoribosyl-AMP + Diphosphate (R04035, EC 3.6.1.31). Catalysed by phosphoribosyl-ATP pyrophosphohydrolase: C770_GR4Chr0050.
(3) Phosphoribosyl-AMP => 5-(5-Phospho-D-ribosylaminoformimino)-1-(5-phosphoribosyl)-imidazole-4-carboxamide. Phosphoribosyl-AMP + H2O <=> 5-(5-Phospho-D-ribosylaminoformimino)-1-(5-phosphoribosyl)-imidazole-4-carboxamide (R04037, EC 3.5.4.19). Catalysed by phosphoribosyl-AMP cyclohydrolase: C770_GR4Chr1439.
(4) 5-(5-Phospho-D-ribosylaminoformimino)-1-(5-phosphoribosyl)-imidazole-4-carboxamide <=> N-(5'-Phospho-D-1'-ribulosylformimino)-5-amino-1-(5''-phospho-D-ribosyl)-4-imidazolecarboxamide (R04640, EC 5.3.1.16). Catalysed by phosphoribosylformimino-5-aminoimidazole carboxamide ribotide isomerase: C770_GR4Chr0052.
(5) N-(5'-Phospho-D-1'-ribulosylformimino)-5-amino-1-(5''-phospho-D-ribosyl)-4-imidazolecarboxamide => D-erythro-1-(Imidazol-4-yl)glycerol 3-phosphate. N-(5'-Phospho-D-1'-ribulosylformimino)-5-amino-1-(5''-phospho-D-ribosyl)-4-imidazolecarboxamide + L-Glutamine <=> D-erythro-1-(Imidazol-4-yl)glycerol 3-phosphate + 1-(5'-Phosphoribosyl)-5-amino-4-imidazolecarboxamide + L-Glutamate (R04558, EC 4.3.2.10). Catalysed by imidazole glycerol-phosphate synthase subunit HisF: C770_GR4Chr0051; imidazole glycerol-phosphate synthase subunit HisH: C770_GR4Chr0053.
(6) D-erythro-1-(Imidazol-4-yl)glycerol 3-phosphate => 3-(Imidazol-4-yl)-2-oxopropyl phosphate. D-erythro-1-(Imidazol-4-yl)glycerol 3-phosphate <=> 3-(Imidazol-4-yl)-2-oxopropyl phosphate + H2O (R03457, EC 4.2.1.19). Catalysed by imidazoleglycerol-phosphate dehydratase: C770_GR4Chr0055.
(7) 3-(Imidazol-4-yl)-2-oxopropyl phosphate <=> L-Histidinol phosphate. L-Histidinol phosphate + 2-Oxoglutarate <=> 3-(Imidazol-4-yl)-2-oxopropyl phosphate + L-Glutamate (R03243, EC 2.6.1.9). Catalysed by histidinol-phosphate aminotransferase: C770_GR4Chr1056, C770_GR4Chr2774, C770_GR4Chr3363, C770_GR4pC0176.
(8) L-Histidinol phosphate => L-Histidinol. L-Histidinol phosphate + H2O <=> L-Histidinol + Orthophosphate (R03013, EC 3.1.3.15). Catalysed by histidinol-phosphatase: C770_GR4Chr2950.
(9) L-Histidinol => L-Histidinal. L-Histidinol + NAD+ <=> L-Histidinal + NADH + H+ (R03012, EC 1.1.1.23). Catalysed by histidinol dehydrogenase: C770_GR4Chr0597, C770_GR4pC0182.
(10) L-Histidinal => L-Histidine. L-Histidinal + H2O + NAD+ <=> L-Histidine + NADH + H+ (R01163, EC 1.1.1.23). Catalysed by histidinol dehydrogenase: C770_GR4Chr0597, C770_GR4pC0182.

Histidine degradation, histidine => N-formiminoglutamate => glutamate (module M00045, complete in this genome)
(1) L-Histidine => Urocanate. L-Histidine <=> Urocanate + Ammonia (R01168, EC 4.3.1.3). Catalysed by histidine ammonia-lyase: C770_GR4Chr2814, C770_GR4pD0747.
(2) Urocanate => 4-Imidazolone-5-propanoate. 4-Imidazolone-5-propanoate <=> Urocanate + H2O (R02914, EC 4.2.1.49). Catalysed by urocanate hydratase: C770_GR4pD0749.
(3) 4-Imidazolone-5-propanoate => N-Formimino-L-glutamate. 4-Imidazolone-5-propanoate + H2O <=> N-Formimino-L-glutamate (R02288, EC 3.5.2.7). Catalysed by imidazolonepropionase: C770_GR4pD0746.
(4) N-Formimino-L-glutamate => N-Formyl-L-glutamate. N-Formimino-L-glutamate + H2O <=> N-Formyl-L-glutamate + Ammonia (R02286, EC 3.5.3.13). Catalysed by formimidoylglutamate deiminase: C770_GR4Chr2810.
(5) N-Formyl-L-glutamate => L-Glutamate. N-Formyl-L-glutamate + H2O <=> Formate + L-Glutamate (R00525, EC 3.5.1.68). Catalysed by N-formylglutamate deformylase: C770_GR4pD0748.

Further reactions
Imidazole-4-acetaldehyde => Imidazole-4-acetate. Imidazole-4-acetaldehyde + NAD+ + H2O <=> Imidazole-4-acetate + NADH + H+ (R04065, EC 1.2.1.3). Catalysed by aldehyde dehydrogenase (NAD+): C770_GR4Chr2605, C770_GR4pC0382, C770_GR4pD0774.

Modules complete in this genome
Histidine biosynthesis, PRPP => histidine (M00026)
Histidine degradation, histidine => N-formiminoglutamate => glutamate (M00045)
